Xylene degradation - Pontibacter actiniarum
KEGG pathway pact00622
Organism: Pontibacter actiniarum (Prokaryotes > Bacteria > Bacteroidota > Pontibacter)
Genes are placed on KEGG's reference pathway by orthology. The organism may not use every step.
Only part of this genome's gene assignments is listed here.
Class: Metabolism > Xenobiotics biodegradation and metabolism

Reactions:
2-Hydroxy-5-methyl-cis,cis-muconic semialdehyde => 2-Hydroxy-5-methyl-cis,cis-muconate. 2-Hydroxy-5-methyl-cis,cis-muconic semialdehyde + NAD+ + H2O <=> 2-Hydroxy-5-methyl-cis,cis-muconate + NADH + H+ (R05353, EC 1.2.1.85). Catalysed by aminomuconate-semialdehyde/2-hydroxymuconate-6-semialdehyde dehydrogenase: CA264_17995.
